Dimethylallyl diphosphate biosynthesis in Barnesiella viscericola DSM 18177

Class: Isoprenoid biosynthesis. Proteins placed by automatic annotation (unreviewed entries).

Sub-pathway: dimethylallyl diphosphate from (2E)-4-hydroxy-3-methylbutenyl diphosphate
Step 1 of 1: 4-hydroxy-3-methylbut-2-enyl diphosphate reductase (EC 1.17.7.4). Genes: ispH (BARVI_05825, W0ETD5)
  isopentenyl diphosphate + 2 oxidized [2Fe-2S]-[ferredoxin] + H2O = (2E)-4-hydroxy-3-methylbut-2-enyl diphosphate + 2 reduced [2Fe-2S]-[ferredoxin] + 2 H(+) [RHEA:24488]
  dimethylallyl diphosphate + 2 oxidized [2Fe-2S]-[ferredoxin] + H2O = (2E)-4-hydroxy-3-methylbut-2-enyl diphosphate + 2 reduced [2Fe-2S]-[ferredoxin] + 2 H(+) [RHEA:24825]
